Organism: Solanum lycopersicum
Source: MapMan bin assignment (PLAZA 5.0)

Genes assigned to this bin (1):
- LOC101245072 (transcription initiation factor TFIID subunit 1)

MapMan bin: RNA biosynthesis > RNA polymerase II-dependent transcription > transcription co-activation > TFIId complex > component HAF/TAF1
Identifier: 15.3.4.2.2
Parent bin: RNA biosynthesis > RNA polymerase II-dependent transcription > transcription co-activation > TFIId complex
